Coenzyme A biosynthesis in Rugamonas apoptosis

Class: Cofactor biosynthesis. Proteins placed by automatic annotation (unreviewed entries).

Sub-pathway: CoA from (R)-pantothenate
Step 1 of 5: pantothenate kinase (EC 2.7.1.33). Genes: coaX (H3H39_16175, A0A7W2FBK7)
  (R)-pantothenate + ATP = (R)-4'-phosphopantothenate + ADP + H(+) [RHEA:16373]
Step 3 of 5: phosphopantothenoylcysteine decarboxylase (EC 4.1.1.36); phosphopantothenate--cysteine ligase (CTP) (EC 6.3.2.5). Genes: coaBC (H3H39_05380, A0A7W2F7G6)
  N-[(R)-4-phosphopantothenoyl]-L-cysteine + H(+) = (R)-4'-phosphopantetheine + CO2 [RHEA:16793]
  (R)-4'-phosphopantothenate + L-cysteine + CTP = N-[(R)-4-phosphopantothenoyl]-L-cysteine + CMP + diphosphate + H(+) [RHEA:19397]
Step 4 of 5: pantetheine-phosphate adenylyltransferase (EC 2.7.7.3). Genes: coaD (H3H39_02455, A0A7W2F6C0), coaD (H3H39_04725, A0A7W2F7C4)
  (R)-4'-phosphopantetheine + ATP + H(+) = 3'-dephospho-CoA + diphosphate [RHEA:19801]
Step 5 of 5: dephospho-CoA kinase (EC 2.7.1.24). Genes: coaE (H3H39_15210, A0A7W2FB58)
  3'-dephospho-CoA + ATP = ADP + CoA + H(+) [RHEA:18245]
